Prubens (Penicillium-GEMs): versicolorin B biosynthesis
Organism: Penicillium rubens
9 reactions and 11 genes.
The model file names no subsystems; reactions are grouped by the subsystem or pathway that their identifiers have in BiGG, VMH, KEGG or MetaCyc, so a group may be only a fragment of its pathway.

- NADPH + (1'S,5'S)-averufin + H+ + oxygen -> hydroxyversicolorone + NADP+ + H2O in the CCO-CYTOSOL. no name ENZRXN-15068, encoded by PCH_Pc16g11620 or PCH_Pc16g12030.
- oxygen + H+ + hydroxyversicolorone + NADPH -> NADP+ + H2O + versiconal hemiacetal acetate in the CCO-CYTOSOL. no name ENZRXN-15069, encoded by PCH_Pc06g01170 or PCH_Pc16g06910 or PCH_Pc16g06930 or PCH_Pc21g17230 or PCH_Pc22g22790.
- H2O + versiconal hemiacetal acetate -> versiconal + acetate + H+ in the CCO-CYTOSOL. no name ENZRXN-15071, encoded by PCH_Pc22g19340.
- H+ + NADPH + versiconal -> versiconol + NADP+ in the CCO-CYTOSOL. virsiconal reductase, encoded by N7525_005612.
- versiconal -> versicolorin B + H2O in the CCO-CYTOSOL. no name ENZRXN-15078, encoded by PCH_Pc21g03970 or PCH_Pc22g14040.
- versiconal hemiacetal acetate + NADPH -> NADP+ + versiconol acetate in the CCO-CYTOSOL. no name ENZRXN-15073, encoded by N7525_005612.
- versiconol acetate + H2O -> versiconol + acetate in the CCO-CYTOSOL. no name ENZRXN-15072, encoded by PCH_Pc22g19340.
- NADPH + hydroxyversicolorone -> versicolorone + NADP+ in the CCO-CYTOSOL. 1'-hydroxyversicolorone reductase, encoded by N7525_005612.
- oxygen + versicolorone + H+ + NADPH -> NADP+ + versiconol acetate + H2O in the CCO-CYTOSOL. no name ENZRXN-15070, encoded by PCH_Pc06g01170 or PCH_Pc16g06910 or PCH_Pc16g06930 or PCH_Pc21g17230 or PCH_Pc22g22790.